L-homocysteine biosynthesis in Stutzerimonas degradans

Class: Amino-acid biosynthesis. Proteins placed by automatic annotation (unreviewed entries).

Sub-pathway: L-homocysteine from S-adenosyl-L-homocysteine
Step 1 of 1: adenosylhomocysteinase (EC 3.13.2.1). Genes: ahcY (CXK95_14495, A0A8E2QCA5)
  S-adenosyl-L-homocysteine + H2O = L-homocysteine + adenosine [RHEA:21708]
